A KEGG organism pathway
Organism: Mycolicibacterium phocaicum (Prokaryotes > Bacteria > Actinomycetota > Mycolicibacterium)
The steps and any description are KEGG's general ones. This genome's genes are matched to them by orthology.

Reaction sequence 1
1. UDP => dUDP. dUDP + Thioredoxin disulfide + H2O <=> Thioredoxin + UDP (R02018, EC 1.17.4.1). Catalysed by ribonucleoside-diphosphate reductase alpha chain: nrdE2 (MPHO_01070); ribonucleoside-diphosphate reductase beta chain: nrdF2 (MPHO_01470).
2. dUDP <=> dUTP. ATP + dUDP <=> ADP + dUTP (R02331, EC 2.7.4.6). Catalysed by nucleoside-diphosphate kinase: ndk (MPHO_20490).
3. dUTP => dUMP. dUTP + H2O <=> dUMP + Diphosphate (R02100, EC 3.6.1.23). Catalysed by dUTP diphosphatase: dut (MPHO_12270).
4. dUMP => dTMP. dUMP + 5,10-Methylenetetrahydrofolate <=> Dihydrofolate + dTMP (R02101, EC 2.1.1.45). Catalysed by thymidylate synthase: thyA (MPHO_13040).
5. dTMP => dTDP. ATP + dTMP <=> ADP + dTDP (R02094, EC 2.7.4.9). Catalysed by dTMP kinase: tmk (MPHO_54490).
6. dTDP <=> dTTP. ATP + dTDP <=> ADP + dTTP (R02093, EC 2.7.4.6). Catalysed by nucleoside-diphosphate kinase: ndk.

Reaction sequence 2
1. UMP <=> UDP. ATP + UMP <=> ADP + UDP (R00158, EC 2.7.4.22). Catalysed by uridylate kinase: pyrH (MPHO_13960).
2. UDP <=> UTP. ATP + UDP <=> ADP + UTP (R00156, EC 2.7.4.6). Catalysed by nucleoside-diphosphate kinase: ndk.
3. UTP => CTP. ATP + UTP + Ammonia <=> ADP + Orthophosphate + CTP (R00571, EC 6.3.4.2). Catalysed by CTP synthase: pyrG (MPHO_04130). Alternatively: ATP + UTP + L-Glutamine + H2O <=> ADP + Orthophosphate + CTP + L-Glutamate (R00573, EC 6.3.4.2). Catalysed by CTP synthase: pyrG.
4. CTP <=> CDP. ATP + CDP <=> ADP + CTP (R00570, EC 2.7.4.6). Catalysed by nucleoside-diphosphate kinase: ndk.

Reaction sequence 3
1. ADP => dADP. dADP + Thioredoxin disulfide + H2O <=> Thioredoxin + ADP (R02017, EC 1.17.4.1). Catalysed by ribonucleoside-diphosphate reductase alpha chain: nrdE2; ribonucleoside-diphosphate reductase beta chain: nrdF2.
2. dADP => dATP. ATP + dADP <=> ADP + dATP (R01137, EC 2.7.4.6). Catalysed by nucleoside-diphosphate kinase: ndk.
3. New starting compound: GDP => dGDP. dGDP + Thioredoxin disulfide + H2O <=> GDP + Thioredoxin (R02019, EC 1.17.4.1). Catalysed by ribonucleoside-diphosphate reductase alpha chain: nrdE2; ribonucleoside-diphosphate reductase beta chain: nrdF2.
4. dGDP => dGTP. ATP + dGDP <=> ADP + dGTP (R01857, EC 2.7.4.6). Catalysed by nucleoside-diphosphate kinase: ndk.
5. New starting compound: CDP => dCDP. dCDP + Thioredoxin disulfide + H2O <=> Thioredoxin + CDP (R02024, EC 1.17.4.1). Catalysed by ribonucleoside-diphosphate reductase alpha chain: nrdE2; ribonucleoside-diphosphate reductase beta chain: nrdF2.
6. dCDP <=> dCTP. ATP + dCDP <=> ADP + dCTP (R02326, EC 2.7.4.6). Catalysed by nucleoside-diphosphate kinase: ndk.
7. New starting compound: UDP => dUDP. Reaction R02018 (nrdE2, nrdF2), as in step 1 of reaction sequence 1.
8. dUDP <=> dUTP. Reaction R02331 (ndk), as in step 2 of reaction sequence 1.

Reaction sequence 4
1. L-Glutamine => Carbamoyl phosphate. 2 ATP + L-Glutamine + HCO3- + H2O <=> 2 ADP + Orthophosphate + L-Glutamate + Carbamoyl phosphate (R00575, EC 6.3.5.5). Catalysed by carbamoyl-phosphate synthase large subunit: carB (MPHO_10100); carbamoyl-phosphate synthase small subunit: carA (MPHO_10110).
2. Carbamoyl phosphate => N-Carbamoyl-L-aspartate. Carbamoyl phosphate + L-Aspartate <=> Orthophosphate + N-Carbamoyl-L-aspartate (R01397, EC 2.1.3.2). Catalysed by aspartate carbamoyltransferase catalytic subunit: pyrB (MPHO_10140).
3. N-Carbamoyl-L-aspartate <=> (S)-Dihydroorotate. (S)-Dihydroorotate + H2O <=> N-Carbamoyl-L-aspartate (R01993, EC 3.5.2.3). Catalysed by dihydroorotase: pyrC (MPHO_10130).
4. (S)-Dihydroorotate <=> Orotate. (S)-Dihydroorotate + Quinone <=> Orotate + Hydroquinone (R01868, EC 1.3.5.2). Catalysed by dihydroorotate dehydrogenase: pyrD (MPHO_16760).
5. Orotate + 5-Phospho-alpha-D-ribose 1-diphosphate <=> Orotidine 5'-phosphate. Orotidine 5'-phosphate + Diphosphate <=> Orotate + 5-Phospho-alpha-D-ribose 1-diphosphate (R01870, EC 2.4.2.10). Catalysed by orotate phosphoribosyltransferase: pyrE (MPHO_38640).
6. Orotidine 5'-phosphate => UMP. Orotidine 5'-phosphate <=> UMP + CO2 (R00965, EC 4.1.1.23). Catalysed by orotidine-5'-phosphate decarboxylase: pyrF (MPHO_10090).

Further reactions
* Uracil => UMP. UMP + Diphosphate <=> Uracil + 5-Phospho-alpha-D-ribose 1-diphosphate (R00966, EC 2.4.2.9). Catalysed by uracil phosphoribosyltransferase: upp_2 (MPHO_53190), upp_1 (MPHO_16930); pyrimidine operon attenuation protein / uracil phosphoribosyltransferase: pyrR (MPHO_10150).
* UMP => Uridine. UMP + H2O <=> Uridine + Orthophosphate (R00963, EC 3.1.3.5). Catalysed by 5'-nucleotidase: MPHO_12910.
* Uridine <=> Uracil. Uridine + Orthophosphate <=> Uracil + alpha-D-Ribose 1-phosphate (R01876, EC 2.4.2.2). Catalysed by purine/pyrimidine-nucleoside phosphorylase: MPHO_47360.
* dUMP => dUDP. ATP + dUMP <=> ADP + dUDP (R02098, EC 2.7.4.9). Catalysed by dTMP kinase: tmk.
* dUMP => Deoxyuridine. dUMP + H2O <=> Deoxyuridine + Orthophosphate (R02102, EC 3.1.3.5). Catalysed by 5'-nucleotidase: MPHO_12910.
* Deoxyuridine <=> Uracil. Deoxyuridine + Orthophosphate <=> Uracil + 2-Deoxy-D-ribose 1-phosphate (R02484, EC 2.4.2.4). Catalysed by thymidine phosphorylase: deoA (MPHO_53100).
* dTMP => Thymidine. dTMP + H2O <=> Thymidine + Orthophosphate (R01569, EC 3.1.3.5). Catalysed by 5'-nucleotidase: MPHO_12910.
* Thymidine <=> Thymine + 2-Deoxy-D-ribose 1-phosphate. Thymidine + Orthophosphate <=> Thymine + 2-Deoxy-D-ribose 1-phosphate (R01570, EC 2.4.2.2, 2.4.2.4). Catalysed by thymidine phosphorylase: deoA; purine/pyrimidine-nucleoside phosphorylase: MPHO_47360.
* dTTP => dTMP. dTTP + H2O <=> dTMP + Diphosphate (R11323, EC 3.6.1.9, 3.6.1.-). Catalysed by nucleoside triphosphate diphosphatase: mazG (MPHO_27270); nucleoside triphosphate pyrophosphatase: MPHO_53890.
* UTP => UMP. UTP + H2O <=> UMP + Diphosphate (R00662, EC 3.6.1.9, 3.6.1.-). Catalysed by nucleoside triphosphate diphosphatase: mazG; nucleoside triphosphate pyrophosphatase: MPHO_53890.
* CTP => CMP. CTP + H2O <=> CMP + Diphosphate (R00515, EC 3.6.1.9, 3.6.1.-). Catalysed by nucleoside triphosphate diphosphatase: mazG; nucleoside triphosphate pyrophosphatase: MPHO_53890.
* Cytosine => Uracil. Cytosine + H2O <=> Uracil + Ammonia (R00974, EC 3.5.4.1). Catalysed by cytosine/creatinine deaminase: MPHO_55060.
* Cytosine <=> Cytidine. Cytidine + Orthophosphate <=> Cytosine + alpha-D-Ribose 1-phosphate (R02296, EC 2.4.2.2). Catalysed by purine/pyrimidine-nucleoside phosphorylase: MPHO_47360.
* CMP => Cytidine. CMP + H2O <=> Cytidine + Orthophosphate (R00511, EC 3.1.3.5). Catalysed by 5'-nucleotidase: MPHO_12910.
* CMP <=> CDP. ATP + CMP <=> ADP + CDP (R00512, EC 2.7.4.25). Catalysed by CMP/dCMP kinase: cmk (MPHO_04220).
* dCMP => Deoxycytidine. dCMP + H2O <=> Deoxycytidine + Orthophosphate (R01664, EC 3.1.3.5). Catalysed by 5'-nucleotidase: MPHO_12910.
* dCMP <=> dCDP. ATP + dCMP <=> ADP + dCDP (R01665, EC 2.7.4.25). Catalysed by CMP/dCMP kinase: cmk.
* 2'-Deoxy-5-hydroxymethylcytidine-5'-diphosphate => 2'-Deoxy-5-hydroxymethylcytidine-5'-triphosphate. 2'-Deoxy-5-hydroxymethylcytidine-5'-diphosphate + ATP <=> 2'-Deoxy-5-hydroxymethylcytidine-5'-triphosphate + ADP (R00139, EC 2.7.4.6). Catalysed by nucleoside-diphosphate kinase: ndk.
* Deoxycytidine => Deoxyuridine. Deoxycytidine + H2O <=> Deoxyuridine + Ammonia (R02485, EC 3.5.4.5). Catalysed by cytidine deaminase: cdd (MPHO_53090).
* dCTP => dUTP. dCTP + H2O <=> dUTP + Ammonia (R02325, EC 3.5.4.13). Catalysed by dCTP deaminase: dcd (MPHO_32240).
* Cytidine => Uridine. Cytidine + H2O <=> Uridine + Ammonia (R01878, EC 3.5.4.5). Catalysed by cytidine deaminase: cdd.
* 5-Methylcytosine => Thymine. 5-Methylcytosine + H2O <=> Thymine + Ammonia (R01411, EC 3.5.4.1). Catalysed by cytosine/creatinine deaminase: MPHO_55060.

This pathway is Pyrimidine metabolism - Mycolicibacterium phocaicum.
KEGG pathway mphu00240
Class: Metabolism > Nucleotide metabolism

Modules complete in this genome
* Pyrimidine ribonucleotide biosynthesis, UMP => UDP/UTP,CDP/CTP (M00052)
* Deoxyribonucleotide biosynthesis, ADP/GDP/CDP/UDP => dATP/dGTP/dCTP/dUTP (M00053)
* Pyrimidine deoxyribonucleotide biosynthesis, UDP => dTTP (M00938)
